Organism: Lotus japonicus
Source: MapMan bin assignment (MapMan store resource 543)

Genes assigned to this bin (13):
lotjagi1g1v0314700, lotjagi1g1v0385400, lotjagi3g1v0061000, lotjagi3g1v0099900, lotjagi3g1v0122500, lotjagi4g1v0379000, lotjagi4g1v0406300, lotjagi5g1v0154200, lotjagi5g1v0289500, lotjagi6g1v0201500, lotjagi6g1v0201600, lotjagi6g1v0244300, lotjagi6g1v0320400

MapMan bin: Cell wall organisation > cellulose > cellulose synthase complex (CSC) > CSC components > cellulose synthase (CesA)
Identifier: 21.1.1.1.1
Parent bin: Cell wall organisation > cellulose > cellulose synthase complex (CSC) > CSC components
